Two-component system - Paenibacillus graminis
KEGG pathway pgm02020
Organism: Paenibacillus graminis (Prokaryotes > Bacteria > Bacilli > Paenibacillus)
Projected from a reference pathway through KEGG orthologs, so not all of it need apply to this organism.
Class: Environmental Information Processing > Signal transduction

Two-component signal transduction systems enable bacteria to sense, respond, and adapt to changes in their environment or in their intracellular state. Each two-component system consists of a sensor protein-histidine kinase (HK) and a response regulator (RR). In the prototypical two-component pathway, the sensor HK phosphorylates its own conserved His residue in response to a signal(s) in the environment. Subsequently, the phosphoryl group of HK is transferred onto a specific Asp residue on the RR. The activated RR can then effect changes in cellular physiology, often by regulating gene expression. Two-component pathways thus often enable cells to sense and respond to stimuli by inducing changes in transcription.

## Interactions and regulation (reference wiring, genes placed by orthology)
- Orthophosphate is linked to PGRAT_10885 [phoR]/PGRAT_27780 [phoR]/PGRAT_30345 [phoR] (relation type not given).
- PGRAT_10885 [phoR]/PGRAT_27780 [phoR]/PGRAT_30345 [phoR] activates PGRAT_01855 [phoB1]/PGRAT_10890 [phoB1]/PGRAT_30930 [phoB1] by phosphorylation.
- PGRAT_01855 [phoB1]/PGRAT_10890 [phoB1]/PGRAT_30930 [phoB1] induces expression of PGRAT_06170 [ALP].
- PGRAT_31905 [regX3] induces expression of PGRAT_06170 [ALP] and PGRAT_16795 [pstS]/PGRAT_26130 [pstS].
- Potassium cation activates PGRAT_25535 [kdpD]/PGRAT_25575 [kdpD].
- PGRAT_25535 [kdpD]/PGRAT_25575 [kdpD] activates PGRAT_25570 [kdpE] by phosphorylation.
- PGRAT_25570 [kdpE] induces expression of PGRAT_25550 [kdpA].

## Genes
- PGRAT_10885: histidine kinase [K07636; EC 2.7.13.3]
- PGRAT_27780: histidine kinase [K07636; EC 2.7.13.3]
- PGRAT_30345: membrane protein [K07636; EC 2.7.13.3]
- PGRAT_01855: XRE family transcriptional regulator [K07658]
- PGRAT_10890: chemotaxis protein CheY [K07658]
- PGRAT_30930: response regulator [K07658]
- PGRAT_06170: alkaline phosphatase [K01077; EC 3.1.3.1]
- PGRAT_31905: transcriptional regulator [K07776]
- PGRAT_16795: phosphate-binding protein [K02040]
- PGRAT_26130: phosphate ABC transporter substrate-binding protein [K02040]
- PGRAT_09975: serine protease [K04771; EC 3.4.21.107]
- PGRAT_29695: trypsin [K04771; EC 3.4.21.107]
- PGRAT_32320: serine protease [K04771; EC 3.4.21.107]
- PGRAT_07695: 5-hydroxyisourate hydrolase [K07127; EC 3.5.2.17]
- PGRAT_29965: flagellin [K02406]
- PGRAT_18490: RNA polymerase sigma factor SigD [K02405]
- PGRAT_00480: flagellar motor protein MotA [K02556]
- PGRAT_29720: flagellar motor protein MotA [K02556]
- PGRAT_25535: histidine kinase [K07646; EC 2.7.13.3]
- PGRAT_25575: histidine kinase [K07646; EC 2.7.13.3]
- PGRAT_25570: XRE family transcriptional regulator [K07667]
- PGRAT_25550: potassium ABC transporter ATPase [K01546]
- PGRAT_25545: potassium-transporting ATPase subunit
- PGRAT_25540: potassium-transporting ATPase subunit
